Organism: Dimargaris cristalligena. Proteins placed by automatic annotation (unreviewed entries).

Other members. Genes: BJ085DRAFT_42623 (A0A4P9ZTE7)

Pathway: L-alanine degradation via transaminase pathway (amino-acid degradation) in Dimargaris cristalligena.
